7-cyano-7-deazaguanine biosynthesis in Treponema saccharophilum DSM 2985

Class: Purine metabolism. Proteins placed by automatic annotation (unreviewed entries).

Member: 6-carboxytetrahydropterin synthase (EC 4.1.2.50). Genes: TresaDRAFT_1780 (H7EKE0)
  7,8-dihydroneopterin 3'-triphosphate + H2O = 6-carboxy-5,6,7,8-tetrahydropterin + triphosphate + acetaldehyde + 2 H(+) [RHEA:27966]
